Pathway: Streptomycin biosynthesis - Streptococcus parasuis
KEGG pathway spab00521
Organism: Streptococcus parasuis (Prokaryotes > Bacteria > Bacilli > Streptococcus)
Genes are placed on KEGG's reference pathway by orthology. The organism may not use every step.
Class: Metabolism > Biosynthesis of other secondary metabolites

dTDP-L-Rha biosynthesis, Glc-1P => dTDP-L-Rha (module M00793, complete in this genome)
1. D-Glucose 1-phosphate => dTDP-glucose. dTTP + D-Glucose 1-phosphate <=> Diphosphate + dTDP-glucose (R02328, EC 2.7.7.24). Catalysed by glucose-1-phosphate thymidylyltransferase: rfbA (KQ224_01695).
2. dTDP-glucose => dTDP-4-oxo-6-deoxy-D-glucose. dTDP-glucose <=> dTDP-4-oxo-6-deoxy-D-glucose + H2O (R06513, EC 4.2.1.46). Catalysed by dTDP-glucose 4,6-dehydratase: rfbB (KQ224_01680).
3. dTDP-4-oxo-6-deoxy-D-glucose <=> dTDP-4-dehydro-beta-L-rhamnose (R06514, EC 5.1.3.13). Catalysed by dTDP-4-dehydrorhamnose 3,5-epimerase: KQ224_01690.
4. dTDP-4-dehydro-beta-L-rhamnose => dTDP-L-rhamnose. dTDP-L-rhamnose + NADP+ <=> dTDP-4-dehydro-beta-L-rhamnose + NADPH + H+ (R02777, EC 1.1.1.133). Catalysed by dTDP-4-dehydrorhamnose reductase: rfbD (KQ224_01675).

Further reactions
* D-Glucose 1-phosphate <=> D-Glucose 6-phosphate (R08639, EC 5.4.2.2). Catalysed by phosphoglucomutase: KQ224_01970.
* 1D-myo-Inositol 3-phosphate => myo-Inositol. 1D-myo-Inositol 3-phosphate + H2O <=> myo-Inositol + Orthophosphate (R01187, EC 3.1.3.25). Catalysed by myo-inositol-1(or 4)-monophosphatase: KQ224_02605.
* D-Glucose => D-Glucose 6-phosphate. ATP + D-Glucose <=> ADP + D-Glucose 6-phosphate (R00299, EC 2.7.1.2). Catalysed by glucokinase: KQ224_00880.

Modules complete in this genome
* dTDP-L-Rha biosynthesis, Glc-1P => dTDP-L-Rha (M00793)
